Enterobactin biosynthesis in Pseudomonas putida

Class: Siderophore biosynthesis. Proteins placed by automatic annotation (unreviewed entries).

Member. Genes: KF715C_ch46090 (A0A1L7NIF0)
  apo-[aryl-carrier protein] + CoA = holo-[aryl-carrier protein] + adenosine 3',5'-bisphosphate + H(+) [RHEA:48404]
  apo-[peptidyl-carrier protein] + CoA = holo-[peptidyl-carrier protein] + adenosine 3',5'-bisphosphate + H(+) [RHEA:46228]
